Organism: Medicago truncatula
Source: MapMan bin assignment (PLAZA 5.0)

Genes assigned to this bin (2):
- Medtr6g086780
- Medtr6g087520

MapMan bin: Multi-process regulation > UPR (Unfolded Protein Response) signalling > S1P/S2P-bZIP17/28 pathway > transcription factor protease (S1P)
Identifier: 27.11.2.1
Parent bin: Multi-process regulation > UPR (Unfolded Protein Response) signalling > S1P/S2P-bZIP17/28 pathway
